Pathway: RNA degradation - Lactiplantibacillus plantarum JDM1
KEGG pathway lpj03018
Organism: Lactiplantibacillus plantarum JDM1 (Prokaryotes > Bacteria > Bacilli > Lactiplantibacillus)
Projected from a reference pathway through KEGG orthologs, so not all of it need apply to this organism.
Class: Genetic Information Processing > Folding, sorting and degradation

Genes
  enoA1 (JDM1_0656): phosphopyruvate hydratase [K01689; EC 4.2.1.11]
  eno (JDM1_1614): phosphopyruvate hydratase [K01689; EC 4.2.1.11]
  JDM1_0661: ribonuclease R [K12573; EC 3.1.13.1]
  rhe1 (JDM1_0421): ATP-dependent RNA helicase [K05592; EC 5.6.2.7]
  recQ1 (JDM1_0798): ATP-dependent DNA helicase RecQ [K03654; EC 5.6.2.4]
  recQ2 (JDM1_1585): ATP-dependent DNA helicase RecQ [K03654; EC 5.6.2.4]
  rho (JDM1_0413): transcription termination factor Rho [K03628]
  JDM1_1924: phosphodiesterase [K18682; EC 3.1.-.-]
  JDM1_1778: metallo-beta-lactamase superfamily protein (putative) [K12574; EC 3.1.-.-]
  JDM1_1809: metallo-beta-lactamase superfamily protein (putative) [K12574; EC 3.1.-.-]
  pfkA (JDM1_1596): 6-phosphofructokinase [K00850; EC 2.7.1.11]
  dnaK (JDM1_1691): molecular chaperone DnaK [K04043]
  groEL (JDM1_0601): chaperonin GroEL [K04077; EC 5.6.1.7]
  ppk (JDM1_0701): polyphosphate kinase [K00937; EC 2.7.4.1]
